Pathway: Arginine and proline metabolism - Corynebacterium glucuronolyticum
KEGG pathway cglu00330
Organism: Corynebacterium glucuronolyticum (Prokaryotes > Bacteria > Actinomycetota > Corynebacterium)
Projected from a reference pathway through KEGG orthologs, so not all of it need apply to this organism.
Class: Metabolism > Amino acid metabolism

[Proline biosynthesis, glutamate => proline (module M00015, complete in this genome)]
(1) L-Glutamate => L-Glutamyl 5-phosphate. ATP + L-Glutamate <=> ADP + L-Glutamyl 5-phosphate (R00239, EC 2.7.2.11). Catalysed by glutamate 5-kinase: I6J20_00875.
(2) L-Glutamyl 5-phosphate => L-Glutamate 5-semialdehyde. L-Glutamate 5-semialdehyde + Orthophosphate + NADP+ <=> L-Glutamyl 5-phosphate + NADPH + H+ (R03313, EC 1.2.1.41). Catalysed by glutamate-5-semialdehyde dehydrogenase: I6J20_00880.
(3) L-Glutamate 5-semialdehyde <=> (S)-1-Pyrroline-5-carboxylate. L-Glutamate 5-semialdehyde <=> (S)-1-Pyrroline-5-carboxylate + H2O (R03314). Non-enzymatic.
(4) (S)-1-Pyrroline-5-carboxylate <=> L-Proline. L-Proline + NADP+ <=> (S)-1-Pyrroline-5-carboxylate + NADPH + H+ (R01251, EC 1.5.1.2). Catalysed by pyrroline-5-carboxylate reductase: proC (I6J20_07860).

[Further reactions]
(S)-1-Pyrroline-5-carboxylate <=> L-Proline. L-Proline + NAD+ <=> (S)-1-Pyrroline-5-carboxylate + NADH + H+ (R01248, EC 1.5.1.2). Catalysed by pyrroline-5-carboxylate reductase: proC.
L-1-Pyrroline-3-hydroxy-5-carboxylate => Hydroxyproline. Hydroxyproline + NAD+ <=> L-1-Pyrroline-3-hydroxy-5-carboxylate + NADH + H+ (R03291, EC 1.5.1.2). Catalysed by pyrroline-5-carboxylate reductase: proC.
L-1-Pyrroline-3-hydroxy-5-carboxylate => Hydroxyproline. Hydroxyproline + NADP+ <=> L-1-Pyrroline-3-hydroxy-5-carboxylate + NADPH + H+ (R03293, EC 1.5.1.2). Catalysed by pyrroline-5-carboxylate reductase: proC.
Peptide => L-Proline. Peptide + H2O <=> L-Proline + Peptide (R00135, EC 3.4.11.5). Catalysed by proline iminopeptidase: pip (I6J20_05255).

[Modules complete in this genome]
Proline biosynthesis, glutamate => proline (M00015)
